Class B/2 (Secretin family receptors)

Organism: Bos taurus
Source: Reactome R-BTA-373080

Inferred computationally, by protein orthology, from the curated human pathway; names of forms and residue numbers follow that pathway's proteins.

Parent pathway: GPCR ligand binding
Contains the pathways:
- Glucagon-type ligand receptors
- Calcitonin-like ligand receptors

References, PMID: 11790261

Steps (the source gives no order):

1. CRHR2-2 binds CRH,UCN,UCN2,UCN3
CRHR2-1 [plasma membrane] + CRH,UCN,UCN2,UCN3 [extracellular region] => CRHR2-2:CRH,UCN,UCN2,UCN3 [plasma membrane]
Where:
  CRH,UCN,UCN2,UCN3 = any of CRH, UCN2, UCN3
  CRHR2-2:CRH,UCN,UCN2,UCN3 = complex of CRHR2-1, CRH,UCN,UCN2,UCN3
References, PMID: 20966082

2. CRHBP binds CRH
CRHBP + CRH => CRHBP:CRH
Compartment: extracellular region
Where:
  CRHBP:CRH = complex of CRHBP, CRH
References, PMID: 8198617, 8557170

3. CRHR1,CRHR2-1 binds CRH,UCN
CRH [extracellular region] + CRHR2-1 [plasma membrane] => CRHR1,CRHR2-1:CRH,UCN [plasma membrane]
Where:
  CRHR1,CRHR2-1:CRH,UCN = complex of CRH, CRHR2-1
References, PMID: 20966082, 18801728, 8612563

4. CD97 binds CD55
A0A3Q1LQX2 [extracellular region] + ADGRE5 [plasma membrane] => CD55:CD97 [plasma membrane]
Where:
  CD55:CD97 = complex of A0A3Q1LQX2, ADGRE5
References, PMID: 12196118, 11297558, 9064337

5. Parathyroid hormone receptor can bind parathyroid hormone
PTH1R,PTH2R ligands [extracellular region] + PTH1R,PTH2R [plasma membrane] => PTH1R,PTH2R:PTH1R,PTH2R ligands [plasma membrane]
Where:
  PTH1R,PTH2R ligands = any of PTH, PTHLH, PTH2(62-100)
  PTH1R,PTH2R = any of PTH2R, PTH1R
  PTH1R,PTH2R:PTH1R,PTH2R ligands = complex of PTH1R,PTH2R ligands, PTH1R,PTH2R
References, PMID: 8397094, 12098667, 8732687, 8770894, 8082781, 6950381, 3616618, 8386612, 12559132, 7797535

6. EGF-TM7 receptors bind chondroitin sulphate
EGF-7TMs [plasma membrane] + CHS [extracellular region] => EGF-7TMs:CHS [plasma membrane]
Where:
  EGF-7TMs = any of LOC107131239, ADGRE5, ADGRE1, ADGRE3
  CHS = chondroitin sulfate
  EGF-7TMs:CHS = complex of EGF-7TMs, CHS
References, PMID: 14647991, 12829604, 15498814

Genes (sub-pathways included) (61): 8967, 9208, 9250, A0A3Q1LQX2, A0A3Q1M5G0, A0A3Q1MCM1, A0A3Q1N9T2, ADCYAP1, ADCYAP1R1, ADGRE1, ADGRE3, ADGRE5, ADM, CALCA, CALCR, CALCRL, CRH, CRHBP, CRHR2, CT, F1MLY6, GCG, GCGR, GHRH, GHRHR, GIP, GIPR, GLP1R, GLP2R, GNB1, GNB2, GNB3, GNB4, GNB5, GNG10, GNG11, GNG12, GNG13, GNG2, GNG3, GNG4, GNG5, GNG7, GNG8, GNGT1, GNGT2, IAPP, LOC107131239, MWT, PTH, PTH1R, PTH2, PTH2R, PTHLH, RAMP2, SCT, UCN2, UCN3, VIP, VIPR1, VIPR2